Agmatine biosynthesis in Oleiphilus messinensis

Class: Amine and polyamine biosynthesis. Proteins placed by automatic annotation (unreviewed entries).

Sub-pathway: agmatine from L-arginine
Step 1 of 1: arginine decarboxylase (EC 4.1.1.19). Genes: speA (OLMES_0897, A0A1Y0I6B7)
  L-arginine + H(+) = agmatine + CO2 [RHEA:17641]
